Pyridoxine 5'-phosphate biosynthesis in Adlercreutzia caecimuris B7

Class: Cofactor biosynthesis. Proteins placed by automatic annotation (unreviewed entries).

Sub-pathway: pyridoxine 5'-phosphate from D-erythrose 4-phosphate
Step 3 of 5: phosphoserine transaminase (EC 2.6.1.52). Genes: serC (C811_00441, R9L1V7)
  O-phospho-L-serine + 2-oxoglutarate = 3-phosphooxypyruvate + L-glutamate [RHEA:14329]
  4-(phosphooxy)-L-threonine + 2-oxoglutarate = (R)-3-hydroxy-2-oxo-4-phosphooxybutanoate + L-glutamate [RHEA:16573]
